Organism: Psychrobacillus insolitus. Proteins placed by automatic annotation (unreviewed entries).

Sub-pathway: 2-oxobutanoate from L-threonine
Step 1 of 1: threonine ammonia-lyase (EC 4.3.1.19). Genes: ilvA (C7437_101772, A0A2W7MK19)
  L-threonine = 2-oxobutanoate + NH4(+) [RHEA:22108]

Sub-pathway: L-isoleucine from 2-oxobutanoate
Step 1 of 4: acetolactate synthase (EC 2.2.1.6). Genes: C7437_1011371 (A0A2W7MM88), C7437_1011370 (A0A2W7PIR3)
  2 pyruvate + H(+) = (2S)-2-acetolactate + CO2 [RHEA:25249]
Step 2 of 4: ketol-acid reductoisomerase (NADP(+)) (EC 1.1.1.86); ketol-acid reductoisomerase [NAD(P)(+)] (EC 1.1.1.383). Genes: ilvC (C7437_1011369, A0A2W7MMY2)
  (2R)-2,3-dihydroxy-3-methylbutanoate + NADP(+) = (2S)-2-acetolactate + NADPH + H(+) [RHEA:22068]
  (2R,3R)-2,3-dihydroxy-3-methylpentanoate + NADP(+) = (S)-2-ethyl-2-hydroxy-3-oxobutanoate + NADPH + H(+) [RHEA:13493]
Step 3 of 4: dihydroxy-acid dehydratase (EC 4.2.1.9). Genes: ilvD (C7437_1011372, A0A2W7MP19)
  (2R)-2,3-dihydroxy-3-methylbutanoate = 3-methyl-2-oxobutanoate + H2O [RHEA:24809]
  (2R,3R)-2,3-dihydroxy-3-methylpentanoate = (S)-3-methyl-2-oxopentanoate + H2O [RHEA:27694]
Step 4 of 4: branched-chain-amino-acid transaminase (EC 2.6.1.42). Genes: C7437_1011422 (A0A2W7MP70)
  L-valine + 2-oxoglutarate = 3-methyl-2-oxobutanoate + L-glutamate [RHEA:24813]
  L-isoleucine + 2-oxoglutarate = (S)-3-methyl-2-oxopentanoate + L-glutamate [RHEA:24801]
  L-leucine + 2-oxoglutarate = 4-methyl-2-oxopentanoate + L-glutamate [RHEA:18321]

Pathway: L-isoleucine biosynthesis (amino-acid biosynthesis) in Psychrobacillus insolitus.
